AGORA2 Paeniclostridium sordellii W3025: Reactions with no subsystem
Organism: Paeniclostridium sordellii W3025
1 reaction.

reaction | equation | compartment | EC | gene rule | PMID
bio1 | 0.0030965 10-Formyltetrahydrofolate + 0.0030965 2-Demethylmenaquinone 8 + 0.0030965 5-Methyltetrahydrofolate + 0.0030965 acyl carrier protein + 0.025011 Peptidoglycan polymer (n subunits) + 0.0030965 Adenosylcobalamin + 0.42793 L-alanine + 0.0030965 S-Adenosyl-L-methionine + 0.2467 L-arginine + 0.20083 L-asparagine + 0.20083 L-aspartate + 40.1102 ATP + 0.0030965 calcium(2+) + 0.0030965 Chloride + 0.010648 cardiolipin (tetraoctadecanoyl, n-C18:0) + 0.010648 cardiolipin (14-methyl-hexadecanoyl, anteiso-C17) + 0.010648 cardiolipin (15-methyl-hexadecanoyl, iso-C17) + 0.0030965 CoA + 0.0030965 Co2+ + 0.084104 CTP + 0.0030965 Cu2+ + 0.076147 L-cysteine + 0.023278 dATP + 0.0087705 dCTP + 0.0087705 dGTP + DNA replication + 0.023278 dTTP + 0.0030965 FAD + 0.0030965 Fe2+ + 0.0030965 Fe3+ + 0.21909 L-glutamine + 0.21909 L-glutamate + 0.50987 Glycine + 0.001806 glycerol teichoic acid (n=45), linked, unsubstituted + 0.001806 glycerol teichoic acid (n=45), linked, D-ala substituted + 0.001806 glycerol teichoic acid (n=45), linked, glucose substituted + 0.0030965 Reduced glutathione + 0.13541 GTP + 35.5403 H2O + 0.079264 L-histidine + 0.2418 L-isoleucine + 0.0030965 potassium + 0.37539 L-leucine + 0.28544 L-lysine + 0.1278 L-methionine + 0.0030965 magnesium + 0.0030965 Mn2+ + 0.0030965 Menaquinone 8 + 0.0030965 NAD+ + 0.0030965 NADP+ + 0.010648 phosphatidylethanolamine (dioctadecanoyl, n-C18:0) + 0.010648 Phosphatidylethanolamine (14-methyl-hexadecanoyl, anteiso-C17) + 0.010648 Phosphatidylethanolamine (15-methyl-hexadecanoyl, iso-C17) + 0.010648 Phosphatidylglycerol (dioctadecanoyl, n-C18:0) + 0.010648 Phosphatidylglycerol (14-methyl-hexadecanoyl, anteiso-C17) + 0.010648 Phosphatidylglycerol (15-methyl-hexadecanoyl, iso-C17) + 0.15452 L-phenylalanine + 0.0030965 Protoheme + 0.18435 L-proline + Protein biosynthesis + 0.0030965 Putrescine + 0.0030965 Pyridoxal 5-phosphate + 0.0030965 Ubiquinone-8 + 0.0030965 Riboflavin + RNA transcription + 0.17946 L-serine + 0.0030965 Siroheme + 0.0030965 sulfate + 0.0030965 Spermidine + 0.001885 minor teichoic acid (acetylgalactosamine glucose phosphate, n=30) + 0.001806 teichuronic acid (GlcA + GalNac, 45 repeating unit) + 0.0030965 5,6,7,8-Tetrahydrofolate + 0.0030965 Thiamine diphosphate + 0.21107 L-threonine + 0.047202 L-tryptophan + 0.12068 L-tyrosine + 0.025011 Undecaprenyl diphosphate + 0.001806 UDP-D-glucuronate + 0.090832 UTP + 0.35223 L-valine + 0.0030965 Zinc => 0.025011 Peptidoglycan polymer (n-1 subunits) + 40 ADP + 0.0030965 apoprotein + Produced biomass + 0.0030965 Cobinamide + 0.0030965 5,6-Dimethylbenzimidazole + 40 H+ + 39.9969 phosphate + 0.48462 Diphosphate | cytoplasm | - | - | -